Sulfur metabolism - Pannonibacter phragmitetus
KEGG pathway pphr00920
Organism: Pannonibacter phragmitetus (Prokaryotes > Bacteria > Alphaproteobacteria > Pannonibacter)
Derived from the reference map by orthology, which does not show that the pathway is active here.
Class: Metabolism > Energy metabolism

Assimilatory sulfate reduction, sulfate => H2S (module M00176, complete in this genome):
1. Sulfate <=> Adenylyl sulfate. ATP + Sulfate <=> Diphosphate + Adenylyl sulfate (R00529, EC 2.7.7.4). Catalysed by bifunctional enzyme CysN/CysC: APZ00_22460; sulfate adenylyltransferase subunit 2: APZ00_22465.
2. Adenylyl sulfate => 3'-Phosphoadenylyl sulfate. ATP + Adenylyl sulfate <=> ADP + 3'-Phosphoadenylyl sulfate (R00509, EC 2.7.1.25). Catalysed by bifunctional enzyme CysN/CysC: APZ00_22460.
3. 3'-Phosphoadenylyl sulfate => Sulfite. Thioredoxin + 3'-Phosphoadenylyl sulfate <=> Thioredoxin disulfide + Sulfite + Adenosine 3',5'-bisphosphate (R02021, EC 1.8.4.8). Catalysed by phosphoadenosine phosphosulfate reductase: APZ00_02030.
4. Sulfite <=> Hydrogen sulfide. Hydrogen sulfide + 3 NADP+ + 3 H2O <=> Sulfite + 3 NADPH + 3 H+ (R00858, EC 1.8.1.2). Catalysed by sulfite reductase (NADPH) flavoprotein alpha-component: APZ00_05870; sulfite reductase (NADPH) hemoprotein beta-component: APZ00_02035.

Cysteine biosynthesis, serine => cysteine (module M00021, complete in this genome):
1. L-Serine => O-Acetyl-L-serine. L-Serine + Acetyl-CoA <=> O-Acetyl-L-serine + CoA (R00586, EC 2.3.1.30). Catalysed by serine O-acetyltransferase: APZ00_16300.
2. O-Acetyl-L-serine + Hydrogen sulfide => L-Cysteine. O-Acetyl-L-serine + Hydrogen sulfide <=> L-Cysteine + Acetate (R00897, EC 2.5.1.47). Catalysed by cysteine synthase: APZ00_04730, APZ00_20685.

Dimethylsulfoniopropionate (DMSP) degradation, demethylation pathway, DMSP => methanethiol (module M00990, partly present):
1. S,S-Dimethyl-beta-propiothetin => 3-(Methylthio)propanoate. Reaction R10333. No gene is listed for this step.
2. 3-(Methylthio)propanoate => 3-(Methylthio)propanoyl-CoA. Reaction R10820. No gene is listed for this step.
3. 3-(Methylthio)propanoyl-CoA => 3-(Methylthio)acryloyl-CoA. 3-(Methylthio)propanoyl-CoA + Acceptor <=> 3-(Methylthio)acryloyl-CoA + Reduced acceptor (R11130, EC 1.3.99.41). Catalysed by 3-(methylsulfanyl)propanoyl-CoA dehydrogenase: APZ00_00355, APZ00_00590.
4. 3-(Methylthio)acryloyl-CoA => Methanethiol + Acetaldehyde. 3-(Methylthio)acryloyl-CoA + 2 H2O <=> Acetaldehyde + Methanethiol + CoA + CO2 (R10936, EC 4.2.1.155). Catalysed by (methylthio)acryloyl-CoA hydratase: APZ00_03860, APZ00_05265.

Further reactions:
  3'-Phosphoadenylyl sulfate => Adenylyl sulfate. 3'-Phosphoadenylyl sulfate + H2O <=> Adenylyl sulfate + Orthophosphate (R00508, EC 3.1.3.7). Catalysed by 3'(2'), 5'-bisphosphate nucleotidase: APZ00_23680.
  O-Succinyl-L-homoserine + Hydrogen sulfide => Succinate + L-Homocysteine. O-Succinyl-L-homoserine + Hydrogen sulfide <=> L-Homocysteine + Succinate (R01288, EC 2.5.1.-). Catalysed by O-succinylhomoserine sulfhydrylase: APZ00_00390.
  Hydrogen sulfide => Polysulfide. n Hydrogen sulfide + n Quinone <=> Polysulfide + n Hydroquinone (R10152, EC 1.8.5.4). Catalysed by sulfide:quinone oxidoreductase: APZ00_25690.
  Thiosulfate => Sulfite. Thiosulfate + Cyanide ion <=> Sulfite + Thiocyanate (R01931, EC 2.8.1.1). Catalysed by thiosulfate/3-mercaptopyruvate sulfurtransferase: APZ00_02105, sseA (APZ00_20700).
  L-Homoserine => O-Succinyl-L-homoserine. Succinyl-CoA + L-Homoserine <=> CoA + O-Succinyl-L-homoserine (R01777, EC 2.3.1.46). Catalysed by homoserine O-acetyltransferase/O-succinyltransferase: metX (APZ00_07450).
  Alkanesulfonate => Sulfite. Alkanesulfonate + Reduced FMN + Oxygen <=> Aldehyde + FMN + Sulfite + H2O (R07210, EC 1.14.14.5). Catalysed by FMN reductase: APZ00_16160; alkanesulfonate monooxygenase: APZ00_16150.
  Methanesulfonic acid => Sulfite. Methanesulfonic acid + Reduced FMN + Oxygen <=> FMN + Sulfite + H2O + Formaldehyde (R10206, EC 1.14.14.34, 1.14.14.5). Catalysed by FMN reductase: APZ00_16160; alkanesulfonate monooxygenase: APZ00_16150.

Other genes on the map:
  APZ00_04485: thiosulfate transporter subunit [K02048]
  APZ00_16195: sulfate transporter subunit [K23163]
  APZ00_04480: sulfate/thiosulfate transporter subunit [K02046]
  APZ00_16200: sulfate/thiosulfate transporter subunit [K02046]
  APZ00_04475: sulfate ABC transporter permease [K02047]
  cysW (APZ00_16205): sulfate/thiosulfate transporter permease subunit [K02047]
  APZ00_04470: sulfate ABC transporter ATP-binding protein [K02045; EC 7.3.2.3]
  APZ00_16210: sulfate ABC transporter ATP-binding protein [K02045; EC 7.3.2.3]
  APZ00_16155: ABC transporter substrate-binding protein [K15553]
  APZ00_16145: ABC transporter permease [K15554]
  APZ00_16140: aliphatic sulfonate ABC transporter ATP-binding protein [K15555; EC 7.6.2.14]

Modules complete in this genome:
  Cysteine biosynthesis, serine => cysteine (M00021)
  Assimilatory sulfate reduction, sulfate => H2S (M00176)
